Riboflavin/FAD biosynthesis in Pseudarthrobacter chlorophenolicus A6

Genome GCF_000022025.1 (Actinomycetota); 7 of 12 orthologous groups present.

- ribA, GTP cyclohydrolase II (COG0807; EC 3.5.4.25): ACHL_RS08455 (WP_015936879.1, 243 aa), ACHL_RS08945 (WP_015936972.1, 636 aa)
- RibD1, Diaminohydroxyphosphoribosylaminopyrimidine deaminase (COG0117; EC 3.5.4.26): ACHL_RS08440 (WP_015936876.1, 373 aa)
- RibD2, 5-amino-6-(5-phosphoribosylamino)uracil reductase (COG1985; EC 1.1.1.193): ACHL_RS08440 (WP_015936876.1, 373 aa)
- RibB, 3,4-dihydroxy-2-butanone 4-phosphate synthase (COG0108; EC 4.1.99.12): ACHL_RS08450 (WP_244266553.1, 210 aa)
- RibE, 6,7-dimethyl-8-ribityllumazine synthase (COG0054; EC 2.5.1.78): ACHL_RS08460 (WP_015936880.1, 161 aa)
- RibC, Riboflavin synthase (COG0307; EC 2.5.1.9): ACHL_RS08445 (WP_015936877.1, 226 aa)
- RibF1, FAD synthase (COG0196; EC 2.7.7.2): ACHL_RS07225 (WP_015936648.1, 327 aa), ACHL_RS23020 (WP_012623572.1, 279 aa)
Not found in this genome: gch3 (COG2429), ArfB (COG1402), RibCA (COG1731), RifK (COG1339), RibL (COG0615)
